Glucosinolate biosynthesis in Leptospira sp. mild_001
Subsystem of 2838238.5 (emmamglass/PATHGENN), a genome-scale metabolic model of Leptospira sp. mild_001. It holds 6 reactions and 1 gene.
The model file names no subsystems; reactions are grouped by the subsystem or pathway that their identifiers have in BiGG, VMH, KEGG or MetaCyc, so a group may be only a fragment of its pathway.
The model names genes by KEGG entries, such as lil:LA_2095. These are probably homologs, not this organism's own genes.

- 2-(2'-Methylthio)ethylmalate <-> 3-(2'-Methylthio)ethylmalate in the cytosol. 2-(2'-methylthio)ethylmalate hydroxymutase (EC 5.4.4.-), encoded by lil:LA_2095.
- 2-(7'-Methylthio)heptylmalate <-> 3-(7'-Methylthio)heptylmalate in the cytosol. 2-(3'-methylthio)heptylmalate hydroxymutase (EC 5.4.4.-), encoded by lil:LA_2095.
- 2-(4'-Methylthio)butylmalate <-> 3-(4'-Methylthio)butylmalate in the cytosol. 2-(3'-methylthio)butylmalate hydroxymutase (EC 5.4.4.-), encoded by lil:LA_2095.
- 2-(5'-Methylthio)pentylmalate <-> 3-(5'-Methylthio)pentylmalate in the cytosol. 2-(3'-methylthio)pentylmalate hydroxymutase (EC 5.4.4.-), encoded by lil:LA_2095.
- 2-(6'-Methylthio)hexylmalate <-> 3-(6'-Methylthio)hexylmalate in the cytosol. 2-(3'-methylthio)hexylmalate hydroxymutase (EC 5.4.4.-), encoded by lil:LA_2095.
- 2-(3'-Methylthio)propylmalate <-> 3-(3'-Methylthio)propylmalate in the cytosol. 2-(3'-methylthio)propylmalate hydroxymutase (EC 5.4.4.-), encoded by lil:LA_2095.